# Citrate cycle (TCA cycle) - Elizabethkingia bruuniana
KEGG pathway egm00020
Organism: Elizabethkingia bruuniana (Prokaryotes > Bacteria > Bacteroidota > Elizabethkingia)
Projected from a reference pathway through KEGG orthologs, so not all of it need apply to this organism.
Class: Metabolism > Carbohydrate metabolism

[Citrate cycle (TCA cycle, Krebs cycle) (module M00009, complete in this genome)]
(1) Acetyl-CoA + Oxaloacetate <=> Citrate. Citrate + CoA <=> Acetyl-CoA + H2O + Oxaloacetate (R00351, EC 2.3.3.1). Catalysed by citrate synthase: gltA (AYC65_19485).
(2) Citrate <=> Isocitrate. Citrate <=> cis-Aconitate + H2O (R01325, EC 4.2.1.3). Catalysed by aconitate hydratase: acnA (AYC65_09120), AYC65_18670. Then: Isocitrate <=> cis-Aconitate + H2O (R01900, EC 4.2.1.3). Catalysed by aconitate hydratase: acnA, AYC65_18670. Alternatively: Citrate <=> Isocitrate (R01324, EC 4.2.1.3). Catalysed by aconitate hydratase: acnA, AYC65_18670.
(3) Isocitrate => 2-Oxoglutarate. Isocitrate + NADP+ <=> Oxalosuccinate + NADPH + H+ (R01899, EC 1.1.1.42). Catalysed by isocitrate dehydrogenase: AYC65_04700. Then: Oxalosuccinate <=> 2-Oxoglutarate + CO2 (R00268, EC 1.1.1.42). Catalysed by isocitrate dehydrogenase: AYC65_04700. Alternatively: Isocitrate + NADP+ <=> 2-Oxoglutarate + CO2 + NADPH + H+ (R00267, EC 1.1.1.42). Catalysed by isocitrate dehydrogenase: AYC65_04700.
(4) 2-Oxoglutarate + Enzyme N6-(lipoyl)lysine => [Dihydrolipoyllysine-residue succinyltransferase] S-succinyldihydrolipoyllysine. 2-Oxoglutarate + Thiamin diphosphate <=> 3-Carboxy-1-hydroxypropyl-ThPP + CO2 (R00621, EC 1.2.4.2). Catalysed by 2-oxoglutarate dehydrogenase E1 component: AYC65_08490. Then: 3-Carboxy-1-hydroxypropyl-ThPP + Enzyme N6-(lipoyl)lysine <=> [Dihydrolipoyllysine-residue succinyltransferase] S-succinyldihydrolipoyllysine + Thiamin diphosphate (R03316, EC 1.2.4.2). Catalysed by 2-oxoglutarate dehydrogenase E1 component: AYC65_08490. Alternatively: 2-Oxoglutarate + Enzyme N6-(lipoyl)lysine <=> [Dihydrolipoyllysine-residue succinyltransferase] S-succinyldihydrolipoyllysine + CO2 (R01700, EC 1.2.4.2). Catalysed by 2-oxoglutarate dehydrogenase E1 component: AYC65_08490.
(5) [Dihydrolipoyllysine-residue succinyltransferase] S-succinyldihydrolipoyllysine <=> Succinyl-CoA + Enzyme N6-(dihydrolipoyl)lysine. Succinyl-CoA + Enzyme N6-(dihydrolipoyl)lysine <=> CoA + [Dihydrolipoyllysine-residue succinyltransferase] S-succinyldihydrolipoyllysine (R02570, EC 2.3.1.61). Catalysed by 2-oxoglutarate dehydrogenase E2 component (dihydrolipoamide succinyltransferase): AYC65_05690, AYC65_08485.
(6) Enzyme N6-(dihydrolipoyl)lysine <=> Enzyme N6-(lipoyl)lysine. Enzyme N6-(dihydrolipoyl)lysine + NAD+ <=> Enzyme N6-(lipoyl)lysine + NADH + H+ (R07618, EC 1.8.1.4). Catalysed by dihydrolipoyl dehydrogenase: AYC65_05975, AYC65_05315.
(7) Succinyl-CoA <=> Succinate. ATP + Succinate + CoA <=> ADP + Orthophosphate + Succinyl-CoA (R00405, EC 6.2.1.5). Catalysed by succinyl-CoA synthetase alpha subunit: AYC65_03255; succinyl-CoA synthetase beta subunit: sucC (AYC65_14100).
(8) Succinate <=> Fumarate. Quinone + Succinate <=> Hydroquinone + Fumarate (R02164, EC 1.3.5.1). Catalysed by succinate dehydrogenase flavoprotein subunit: sdhA (AYC65_12945), sdhA (AYC65_15615); succinate dehydrogenase iron-sulfur subunit: AYC65_12940, AYC65_15610; succinate dehydrogenase cytochrome b subunit: AYC65_12955, AYC65_15620.
(9) Fumarate <=> (S)-Malate. (S)-Malate <=> Fumarate + H2O (R01082, EC 4.2.1.2). Catalysed by fumarate hydratase, class I: AYC65_18355; fumarate hydratase, class II: fumC (AYC65_18340).
(10) (S)-Malate => Oxaloacetate. (S)-Malate + NAD+ <=> Oxaloacetate + NADH + H+ (R00342, EC 1.1.1.37). Catalysed by malate dehydrogenase: AYC65_13600. Alternatively: (S)-Malate + Quinone <=> Oxaloacetate + Hydroquinone (R00361, EC 1.1.5.4). Catalysed by malate dehydrogenase (quinone): AYC65_11360.

[Pyruvate oxidation, pyruvate => acetyl-CoA (module M00307, complete in this genome)]
(1) Pyruvate + Thiamin diphosphate => 2-(alpha-Hydroxyethyl)thiamine diphosphate. Pyruvate + Thiamin diphosphate <=> 2-(alpha-Hydroxyethyl)thiamine diphosphate + CO2 (R00014, EC 1.2.4.1). Catalysed by pyruvate dehydrogenase E1 component subunit alpha: AYC65_08255; pyruvate dehydrogenase E1 component subunit beta: AYC65_14960.
(2) 2-(alpha-Hydroxyethyl)thiamine diphosphate + Enzyme N6-(lipoyl)lysine <=> [Dihydrolipoyllysine-residue acetyltransferase] S-acetyldihydrolipoyllysine + Thiamin diphosphate (R03270, EC 1.2.4.1). Catalysed by pyruvate dehydrogenase E1 component subunit alpha: AYC65_08255; pyruvate dehydrogenase E1 component subunit beta: AYC65_14960.
(3) [Dihydrolipoyllysine-residue acetyltransferase] S-acetyldihydrolipoyllysine <=> Acetyl-CoA + Enzyme N6-(dihydrolipoyl)lysine. Acetyl-CoA + Enzyme N6-(dihydrolipoyl)lysine <=> CoA + [Dihydrolipoyllysine-residue acetyltransferase] S-acetyldihydrolipoyllysine (R02569, EC 2.3.1.12). Catalysed by pyruvate dehydrogenase E2 component (dihydrolipoyllysine-residue acetyltransferase): AYC65_08250.
Alternative to steps 1-3: Pyruvate => Acetyl-CoA. Pyruvate + CoA + NAD+ <=> Acetyl-CoA + CO2 + NADH + H+ (R00209, EC 1.2.1.104). Catalysed by pyruvate dehydrogenase E1 component subunit alpha: AYC65_08255; pyruvate dehydrogenase E1 component subunit beta: AYC65_14960; dihydrolipoyl dehydrogenase: AYC65_05975, AYC65_05315; pyruvate dehydrogenase E2 component (dihydrolipoyllysine-residue acetyltransferase): AYC65_08250.
(4) Enzyme N6-(dihydrolipoyl)lysine <=> Enzyme N6-(lipoyl)lysine. Reaction R07618 (AYC65_05975, AYC65_05315), as in step 6 of module M00009.

[Further reactions]
Oxaloacetate => Phosphoenolpyruvate. ATP + Oxaloacetate <=> ADP + Phosphoenolpyruvate + CO2 (R00341, EC 4.1.1.49). Catalysed by phosphoenolpyruvate carboxykinase (ATP): AYC65_19055.

[Modules complete in this genome]
Citrate cycle, first carbon oxidation, oxaloacetate => 2-oxoglutarate (M00010)
Citrate cycle, second carbon oxidation, 2-oxoglutarate => oxaloacetate (M00011)
Gluconeogenesis, oxaloacetate => fructose-6P (M00003)
Citrate cycle (TCA cycle, Krebs cycle) (M00009)
Pyruvate oxidation, pyruvate => acetyl-CoA (M00307)
Methylcitrate cycle (M00982)
